Glycolysis in Cicer arietinum

Class: Carbohydrate degradation. Proteins placed by automatic annotation (unreviewed entries).

Sub-pathway: D-glyceraldehyde 3-phosphate and glycerone phosphate from D-glucose
Step 1 of 4: hexokinase (EC 2.7.1.1). Genes: LOC101513398 (A0A1S2YE53)
  a D-hexose + ATP = a D-hexose 6-phosphate + ADP + H(+) [RHEA:22740]
  D-fructose + ATP = D-fructose 6-phosphate + ADP + H(+) [RHEA:16125]
Step 2 of 4: glucose-6-phosphate isomerase (EC 5.3.1.9). Genes: LOC101502187 (A0A1S2XHA3), LOC101497574 (A0A1S2XJU8)
  alpha-D-glucose 6-phosphate = beta-D-fructose 6-phosphate [RHEA:11816]
Step 3 of 4: diphosphate--fructose-6-phosphate 1-phosphotransferase (EC 2.7.1.90). Genes: LOC101514175 (A0A1S2XDB8), LOC101491165 (A0A1S2YNV5)
  beta-D-fructose 6-phosphate + diphosphate = beta-D-fructose 1,6-bisphosphate + phosphate + H(+) [RHEA:13613]
Step 3 of 4: 6-phosphofructokinase (EC 2.7.1.11). Genes: LOC101502189 (A0A1S2XI87), LOC101512819 (A0A1S2XXN9), LOC101488978 (A0A1S2Y6J6), LOC101491465 (A0A1S2YE64), LOC101497369 (A0A1S2Z109), LOC101514136 (A0A1S2Z962), LOC101498436 (A0A1S3E9I8), LOC101492135 (A0A1S3EFW2)
  beta-D-fructose 6-phosphate + ATP = beta-D-fructose 1,6-bisphosphate + ADP + H(+) [RHEA:16109]
Step 4 of 4: fructose-bisphosphate aldolase (EC 4.1.2.13). Genes: Q9SXU3, ALDC (A0A1S2X8C7), LOC101494431 (A0A1S2XMC3), LOC101503614 (A0A1S2XZJ7), LOC101514784 (A0A1S2Y0Y5), LOC101497227 (A0A1S2YNI9), LOC101496901 (A0A1S2YNM8)
  beta-D-fructose 1,6-bisphosphate = D-glyceraldehyde 3-phosphate + dihydroxyacetone phosphate [RHEA:14729]

Sub-pathway: pyruvate from D-glyceraldehyde 3-phosphate
Step 3 of 5: phosphoglycerate mutase (2,3-diphosphoglycerate-dependent) (EC 5.4.2.11); phosphoglycerate mutase (2,3-diphosphoglycerate-independent) (EC 5.4.2.12). Genes: LOC101512802 (A0A1S2XPP7)
  (2R)-2-phosphoglycerate = (2R)-3-phosphoglycerate [RHEA:15901]
Step 5 of 5: pyruvate kinase (EC 2.7.1.40). Genes: Q9SXU6, LOC101498888 (A0A1S2XJJ5), LOC101496170 (A0A1S2XQD1), LOC101488733 (A0A1S2XXC1), LOC101509508 (A0A1S2XXR3), LOC101489730 (A0A1S2XZ36), LOC101509608 (A0A1S2Y0Y3), LOC101512229 (A0A1S2YIM4), LOC101512861 (A0A1S2YIN3), LOC101501339 (A0A1S2YY29), LOC101509391 (A0A1S2Z4X0), LOC101511963 (A0A3Q7XNE4)
  pyruvate + ATP = phosphoenolpyruvate + ADP + H(+) [RHEA:18157]

Not placed at a step:
Other members. Genes: LOC101489467 (A0A1S2XF28), LOC101499647 (A0A1S2XNQ8), LOC101512819 (A0A1S2XXI4), LOC101493953 (A0A1S2Y3E0), LOC101494379 (A0A1S2Y4Q7), LOC101494846 (A0A1S2YSH6), LOC101489792 (A0A1S2YUW5), LOC101500811 (A0A1S2YXH2), LOC101489163 (A0A1S2Z0Z2), LOC101509171 (A0A1S2Z4J7)
